MapMan bin: Coenzyme metabolism > coenzyme A biosynthesis
Species: Vaccinium macrocarpon
Database: MapMan bin assignment (PLAZA 5.0)
Identifier: 7.4
Parent bin: Coenzyme metabolism
Child terms with annotated genes: Coenzyme metabolism > coenzyme A biosynthesis > pantothenate biosynthesis (5); Coenzyme metabolism > coenzyme A biosynthesis > pantothenate kinase (3); Coenzyme metabolism > coenzyme A biosynthesis > phosphopantothenoylcysteine synthetase (1); Coenzyme metabolism > coenzyme A biosynthesis > phosphopantothenoylcysteine decarboxylase (2); Coenzyme metabolism > coenzyme A biosynthesis > phosphopantetheine adenylyl transferase (1); Coenzyme metabolism > coenzyme A biosynthesis > dephospho-coenzyme A kinase (1)

Coenzyme metabolism > coenzyme A biosynthesis > pantothenate biosynthesis (5):
vmacro02749, vmacro13227, vmacro15781, vmacro15783, vmacro23327

Coenzyme metabolism > coenzyme A biosynthesis > pantothenate kinase (3):
vmacro01164, vmacro16612, vmacro21174

Coenzyme metabolism > coenzyme A biosynthesis > phosphopantothenoylcysteine synthetase (1):
- vmacro04776

Coenzyme metabolism > coenzyme A biosynthesis > phosphopantothenoylcysteine decarboxylase (2):
vmacro16704, vmacro22315

Coenzyme metabolism > coenzyme A biosynthesis > phosphopantetheine adenylyl transferase (1):
vmacro17822

Coenzyme metabolism > coenzyme A biosynthesis > dephospho-coenzyme A kinase (1):
vmacro02471
